Organism: Mus musculus
Source: Rat Genome Database disease ontology annotations
Evidence codes: ISO sequence orthology

Genes annotated directly (1):
- Reep2 (receptor accessory protein 2): ISO from OMIM; ISO from ClinVar PMID:25741868

Disease: hereditary spastic paraplegia 72B
A hereditary spastic paraplegia that has material basis in compound heterozygous mutation in the REEP2 gene on chromosome 5q31.
Identifier: DOID:0070642
Synonyms: autosomal recessive spastic paraplegia type 72; spastic paraplegia 72, autosomal recessive; spastic paraplegia 72B; spastic paraplegia 72B, autosomal recessive; SPG72B
Parent terms: is a autosomal recessive disease; is a hereditary spastic paraplegia
